A KEGG organism pathway
Organism: Flavivirga abyssicola (Prokaryotes > Bacteria > Bacteroidota > Flavivirga)
Derived from the reference map by orthology, which does not show that the pathway is active here.

[Genes]
  rpoB (Q4Q34_12720): DNA-directed RNA polymerase subunit beta [K03043; EC 2.7.7.6]
  rpoC (Q4Q34_12725): DNA-directed RNA polymerase subunit beta' [K03046; EC 2.7.7.6]
  Q4Q34_11595: DNA-directed RNA polymerase subunit alpha [K03040; EC 2.7.7.6]

This pathway is RNA polymerase - Flavivirga abyssicola.
KEGG pathway fay03020
Class: Genetic Information Processing > Transcription
